Organism: Lonicera japonica
Source: MapMan bin assignment (PLAZA 5.0)

Genes assigned to this bin (2):
- Lj1A1237T46
- Lj1C783G4

MapMan bin: Protein homeostasis > ubiquitin-proteasome system > ubiquitin-fold protein conjugation > Cullin-based ubiquitylation complexes > CUL4-DDB1 E3 ubiquitin ligase complexes > substrate adaptor activities > COP1-SPA substrate adaptor subcomplex > component COP1
Identifier: 19.2.2.8.3.4.4.1
Parent bin: Protein homeostasis > ubiquitin-proteasome system > ubiquitin-fold protein conjugation > Cullin-based ubiquitylation complexes > CUL4-DDB1 E3 ubiquitin ligase complexes > substrate adaptor activities > COP1-SPA substrate adaptor subcomplex
